A KEGG organism pathway
Organism: Solidesulfovibrio magneticus (Prokaryotes > Bacteria > Thermodesulfobacteriota > Solidesulfovibrio)
Genes are placed on KEGG's reference pathway by orthology. The organism may not use every step.

Reaction sequence 1
(1) L-Glutamate => N-Acetyl-L-glutamate. Acetyl-CoA + L-Glutamate <=> CoA + N-Acetyl-L-glutamate (R00259, EC 2.3.1.1). Catalysed by amino-acid N-acetyltransferase: DMR_21150; glutamate N-acetyltransferase / amino-acid N-acetyltransferase: argJ (DMR_39360).
(2) N-Acetyl-L-glutamate => N-Acetyl-L-glutamate 5-phosphate. ATP + N-Acetyl-L-glutamate <=> ADP + N-Acetyl-L-glutamate 5-phosphate (R02649, EC 2.7.2.8). Catalysed by acetylglutamate kinase: argB (DMR_38390).
(3) N-Acetyl-L-glutamate 5-phosphate => N-Acetyl-L-glutamate 5-semialdehyde. N-Acetyl-L-glutamate 5-semialdehyde + Orthophosphate + NADP+ <=> N-Acetyl-L-glutamate 5-phosphate + NADPH + H+ (R03443, EC 1.2.1.38). Catalysed by N-acetyl-gamma-glutamyl-phosphate reductase: argC (DMR_05160).
(4) N-Acetyl-L-glutamate 5-semialdehyde => N-Acetylornithine. N-Acetylornithine + 2-Oxoglutarate <=> N-Acetyl-L-glutamate 5-semialdehyde + L-Glutamate (R02283, EC 2.6.1.11). Catalysed by acetylornithine/N-succinyldiaminopimelate aminotransferase: argD (DMR_45620).
(5) N-Acetylornithine <=> L-Ornithine. N-Acetylornithine + L-Glutamate <=> L-Ornithine + N-Acetyl-L-glutamate (R02282, EC 2.3.1.35). Catalysed by glutamate N-acetyltransferase / amino-acid N-acetyltransferase: argJ.

Reaction sequence 2
(1) Carbamoyl phosphate + L-Ornithine => L-Citrulline. Carbamoyl phosphate + L-Ornithine <=> Orthophosphate + L-Citrulline (R01398, EC 2.1.3.3). Catalysed by ornithine carbamoyltransferase: argF (DMR_26540).
(2) L-Citrulline + L-Aspartate => N-(L-Arginino)succinate. ATP + L-Citrulline + L-Aspartate <=> AMP + Diphosphate + N-(L-Arginino)succinate (R01954, EC 6.3.4.5). Catalysed by argininosuccinate synthase: argG (DMR_26530).
(3) N-(L-Arginino)succinate => L-Arginine + Fumarate. N-(L-Arginino)succinate <=> Fumarate + L-Arginine (R01086, EC 4.3.2.1). Catalysed by argininosuccinate lyase: argH (DMR_26520).

Reaction sequence 3 (genes listed for only part of it)
(1) Ammonia => L-Glutamine. ATP + L-Glutamate + Ammonia <=> ADP + Orthophosphate + L-Glutamine (R00253, EC 6.3.1.2). Catalysed by glutamine synthetase: glnA (DMR_06110), glnN (DMR_10730).
(2) L-Glutamine => Carbamoyl phosphate. 2 ATP + L-Glutamine + HCO3- + H2O <=> 2 ADP + Orthophosphate + L-Glutamate + Carbamoyl phosphate (R00575, EC 6.3.5.5). Catalysed by carbamoyl-phosphate synthase large subunit: carB (DMR_22160); carbamoyl-phosphate synthase small subunit: carA (DMR_20320).
(3) Carbamoyl phosphate => L-Citrulline. Reaction R01398 (argF), as in step 1 of reaction sequence 2.
(4) L-Citrulline => N-(L-Arginino)succinate. Reaction R01954 (argG), as in step 2 of reaction sequence 2.
(5) N-(L-Arginino)succinate => L-Arginine. Reaction R01086 (argH), as in step 3 of reaction sequence 2.
(6) L-Arginine => CO2 + Ammonia. Reaction R13308. No gene is listed for this step.

Further reactions
* L-Glutamate <=> Ammonia. L-Glutamate + NAD+ + H2O <=> 2-Oxoglutarate + Ammonia + NADH + H+ (R00243, EC 1.4.1.2). Catalysed by glutamate dehydrogenase: DMR_20420.
* L-Glutamine => Ammonia. L-Glutamine + H2O <=> L-Glutamate + Ammonia (R00256, EC 3.5.1.2, 6.3.5.5). Catalysed by carbamoyl-phosphate synthase large subunit: carB; carbamoyl-phosphate synthase small subunit: carA; phosphoribosylformylglycinamidine synthase subunit PurQ / glutaminase: purQ (DMR_25900).
* 2-Oxoglutarate => L-Glutamate. L-Aspartate + 2-Oxoglutarate <=> Oxaloacetate + L-Glutamate (R00355, EC 2.6.1.1). Catalysed by aspartate aminotransferase: DMR_45930; aspartate aminotransferase: DMR_34740.

This pathway is Arginine biosynthesis - Solidesulfovibrio magneticus.
KEGG pathway dma00220
Class: Metabolism > Amino acid metabolism

Modules complete in this genome
* Ornithine biosynthesis, glutamate => ornithine (M00028)
* Arginine biosynthesis, ornithine => arginine (M00844)
